Organism: Sorghum bicolor
Source: MapMan bin assignment (PLAZA 5.0)

DNA wrapping (53):
LOC110431421 LOC110436307 LOC8055130 LOC8055359 LOC8055640 LOC8055645 LOC8056567 LOC8056569 LOC8057774 LOC8058810 LOC8059849 LOC8059983 LOC8060294 LOC8060296 LOC8060440 LOC8060863 LOC8061715 LOC8061771 LOC8061791 LOC8062086 LOC8064241 LOC8064629 LOC8068690 LOC8070617 LOC8070857
LOC8071357 LOC8071803 LOC8071983 LOC8072250 LOC8072554 LOC8072616 LOC8073013 LOC8073205 LOC8074004 LOC8074181 LOC8075027 LOC8075145 LOC8076805 LOC8077114 LOC8077977 LOC8078228 LOC8078508 LOC8078966 LOC8079038 LOC8080638 LOC8081715 LOC8081716 LOC8084912 LOC8084913 LOC8084914
LOC8085439 Sobic.003G067500 Sobic.008G126100

DNA bridging (4):
LOC8056631, LOC8057614, LOC8068385, LOC8081244

DNA bending (7):
LOC110431028 LOC110432329 LOC8078357 LOC8060145 LOC8084502 LOC8067050 LOC110434397

Modulation (4):
LOC8062983, LOC8064530, LOC8069840, LOC8079820

MapMan bin: Chromatin organisation > chromatin structure
Identifier: 12.1
Parent bin: Chromatin organisation
Child terms with annotated genes: Chromatin organisation > chromatin structure > DNA wrapping (53); Chromatin organisation > chromatin structure > DNA bridging (4); Chromatin organisation > chromatin structure > DNA bending (7); Chromatin organisation > chromatin structure > structure modulation (4)
